2592068.3 (emmamglass/ProbioticsAndWomensHealth): Transport
Organism: Tsukamurella conjunctivitidis
39 reactions.
The model file names no subsystems; reactions are grouped by the subsystem or pathway that their identifiers have in BiGG, VMH, KEGG or MetaCyc, so a group may be only a fragment of its pathway.

1. Thiamine Transport Via Abc System (rxn05177_c), EC 7.6.2.p
   Thiamin [extracellular] + H2O [extracellular] + ATP [cytosol] → ADP [cytosol] + Phosphate [cytosol] + H+ [cytosol] + Thiamin [cytosol]

2. Fructose-6-phosphate transport via phosphate antiport (rxn05554_c)
   D-fructose-6-phosphate [extracellular] + 2 Phosphate [extracellular] ⇌ 2 Phosphate [cytosol] + D-fructose-6-phosphate [cytosol]

3. D-Fructose 6-phosphate transport via proton symport (rxn12537_c)
   H+ [extracellular] + D-fructose-6-phosphate [extracellular] ⇌ H+ [cytosol] + D-fructose-6-phosphate [cytosol]

4. TRANS-RXN0-240.cp (rxn29122_c)
   BIOT [extracellular] ⇌ BIOT [cytosol]

5. TRANS-RXN-227.cm (rxn29082_c)
   Citrulline [extracellular] ⇌ Citrulline [cytosol]

6. Trans-Rxnbwi-115362.Ce.Maizeexp.Val_Val (rxn05245_c)
   L-Valine [extracellular] ⇌ L-Valine [cytosol]

7. Light_rxn_1 (rxn31584_c)
   2 NADPH [cytosol] + O2 [cytosol] + 14 H+ [cytosol] → 12 H+ [extracellular] + 2 H2O [extracellular] + 2 NADP [cytosol]

8. Light_rxn_2 (rxn31585_c)
   3 ADP [cytosol] + 3 Phosphate [extracellular] + 14 H+ [extracellular] ⇌ 3 H2O [cytosol] + 3 ATP [cytosol] + 11 H+ [cytosol]

9. Chloride/Proton Antiport (rxn08233_c)
   2 Cl- [extracellular] + H+ [extracellular] ⇌ H+ [cytosol] + 2 Cl- [cytosol]

10. Rxnbwi-115367.Ce (rxn05166_c)
   Co2+ [extracellular] + H2O [extracellular] + ATP [cytosol] ⇌ ADP [cytosol] + Phosphate [cytosol] + H+ [cytosol] + Co2+ [cytosol]

11. Oxaloacetate Decarboxylase (na pump) (rxn30509_c)
   Oxaloacetate [extracellular] + H+ [extracellular] + 2 Na+ [extracellular] ⇌ CO2 [cytosol] + Pyruvate [cytosol] + 2 Na+ [cytosol]

12. Cotransport of L-phenylalanine and H+ (rxn40745_c)
   2 L-Phenylalanine [extracellular] + 2 H+ [extracellular] ⇌ 2 L-Phenylalanine [cytosol] + 2 H+ [cytosol]

13. sulfate transport exchange via proton symport (rxn10604_c)
   Sulfite [extracellular] + H+ [extracellular] ⇌ H+ [cytosol] + Sulfite [cytosol]

14. Pyridoxine active transporter (COG3601_c)
   Pyridoxol [extracellular] + H2O [cytosol] + ATP [cytosol] → ADP [cytosol] + Phosphate [cytosol] + H+ [cytosol] + Pyridoxol [cytosol]

15. calcium efflux  via ABC system (rxn05513_c), EC 3.6.3.-, 3.6.3.8, 7.2.2.h
   H2O [extracellular] + ATP [cytosol] + Ca2+ [extracellular] ⇌ ADP [cytosol] + Phosphate [cytosol] + Ca2+ [cytosol] + H+ [cytosol]

16. Riboflavin permease (rxn05224_c)
   Riboflavin [extracellular] ⇌ Riboflavin [cytosol]

17. magnesium transport in/out via permease (no H+) (rxn05616_c), EC 1.A.35.-.-
   Mg [extracellular] ⇌ Mg [cytosol]

18. Abc-Type Manganese Permease Complex (rxn05149_c), EC 3.6.3.35, 3.A.1.15.-, 7.2.2.c
   Mn2+ [extracellular] + H2O [extracellular] + ATP [cytosol] ⇌ Mn2+ [cytosol] + ADP [cytosol] + Phosphate [cytosol] + H+ [cytosol]

19. Sulfite Reductase (methylmenaquinone) (rxn13746_c)
   3 methymenaquinol 7 [extracellular] + Sulfite [extracellular] ⇌ 3 methylmenaquinone 7 [cytosol] + 3 H2O [cytosol] + H2S [cytosol]

20. Tetrathionate Reductase (rxn13752_c)
   Tetrathionate [extracellular] + methymenaquinol 7 [extracellular] ⇌ 2 H2S2O3 [cytosol] + methylmenaquinone 7 [cytosol]

21. Monosaccharide-Transporting Atpase (rxn05549_c), EC 3.6.3.17
   Thyminose [extracellular] + H2O [extracellular] + ATP [cytosol] → ADP [cytosol] + Phosphate [cytosol] + H+ [cytosol] + Thyminose [cytosol]

22. Cotransport of L-leucine and H+ (rxn46214_c)
   2 L-Leucine [extracellular] + 2 H+ [extracellular] ⇌ 2 H+ [cytosol] + 2 L-Leucine [cytosol]

23. Cotransport of L-methionine and H+ (rxn47471_c)
   2 L-Methionine [extracellular] + 2 H+ [extracellular] ⇌ 2 L-Methionine [cytosol] + 2 H+ [cytosol]

24. JM_Cre_733 (rxn34088_c)
   Oxaloacetate [extracellular] + H+ [extracellular] + Citrate [extracellular] ⇌ Oxaloacetate [cytosol] + H+ [cytosol] + Citrate [cytosol]

25. Trans-Rxnbwi-115637.Ce.Maizeexp.Thr_Thr (rxn05300_c)
   H+ [extracellular] + L-Threonine [extracellular] ⇌ H+ [cytosol] + L-Threonine [cytosol]

26. aspartate-glutamate peroxisomal shuttle (rxn09865_c)
   L-Glutamate [extracellular] + L-Aspartate [extracellular] ⇌ L-Glutamate [cytosol] + L-Aspartate [cytosol]

27. - (rxn32502_c)
   L-Glutamate [extracellular] + L-Proline [extracellular] ⇌ L-Glutamate [cytosol] + L-Proline [cytosol]

28. Cotransport of L-histidine and H+ (rxn44825_c)
   2 H+ [extracellular] + 2 L-Histidine [extracellular] ⇌ 2 H+ [cytosol] + 2 L-Histidine [cytosol]

29. Cotransport of L-serine and H+ (rxn42988_c)
   2 L-Serine [extracellular] + 2 H+ [extracellular] ⇌ 2 L-Serine [cytosol] + 2 H+ [cytosol]

30. Cotransport of L-cysteine and H+ (rxn47074_c)
   2 H+ [extracellular] + 2 L-Cysteine [extracellular] ⇌ 2 H+ [cytosol] + 2 L-Cysteine [cytosol]

31. Cotransport of L-alanine and H+ (rxn47859_c)
   2 L-Alanine [extracellular] + 2 H+ [extracellular] ⇌ 2 L-Alanine [cytosol] + 2 H+ [cytosol]

32. sodium independent glutamine/arginine exchange (rxn27379_c)
   L-Arginine [extracellular] + L-Glutamine [extracellular] ⇌ L-Arginine [cytosol] + L-Glutamine [cytosol]

33. L-Lysine Transport Out Via Proton Antiport Reversible (rxn05305_c)
   L-Lysine [extracellular] + H+ [extracellular] ⇌ L-Lysine [cytosol] + H+ [cytosol]

34. Trans-Rxnbwi-115637.Ce.Maizeexp.Tyr_Tyr (rxn05301_c), EC 2.A.3.1.-
   L-Tyrosine [extracellular] + H+ [extracellular] ⇌ H+ [cytosol] + L-Tyrosine [cytosol]

35. Cotransport of L-glycine and H+ (rxn42058_c)
   2 Glycine [extracellular] + 2 H+ [extracellular] ⇌ 2 Glycine [cytosol] + 2 H+ [cytosol]

36. D-Glucose Transport Via Pep:Pyr Pts (rxn05226_c)
   D-Glucose [extracellular] + Phosphoenolpyruvate [cytosol] → Pyruvate [cytosol] + D-glucose-6-phosphate [cytosol]

37. Trans-Rxnbwi-115637.Ce.Maizeexp.Asn_Asn (rxn05508_c)
   H+ [extracellular] + L-Asparagine [extracellular] ⇌ H+ [cytosol] + L-Asparagine [cytosol]

38. Trans-Rxnbwi-115637.Ce.Maizeexp.Ile_Ile (rxn05244_c)
   H+ [extracellular] + L-Isoleucine [extracellular] ⇌ H+ [cytosol] + L-Isoleucine [cytosol]

39. Trans-Rxnbwi-115637.Ce.Maizeexp.Trp_Trp (rxn05663_c), EC 2.A.3.1.-
   L-Tryptophan [extracellular] + H+ [extracellular] ⇌ L-Tryptophan [cytosol] + H+ [cytosol]